# Phosphonate and phosphinate metabolism - Ovis canadensis (bighorn sheep)
KEGG pathway ocan00440
Organism: Ovis canadensis (bighorn sheep) (Eukaryotes > Animals > Mammals > Artiodactyla)
Projected from a reference pathway through KEGG orthologs, so not all of it need apply to this organism.
Only part of this genome's gene assignments is listed here.
Class: Metabolism > Metabolism of other amino acids

[Reactions]
  2-Aminoethylphosphonate => CMP-2-aminoethylphosphonate. CTP + 2-Aminoethylphosphonate <=> Diphosphate + CMP-2-aminoethylphosphonate (R04247, EC 2.7.7.14). Catalysed by ethanolamine-phosphate cytidylyltransferase: PCYT2 (138414459).
  CMP-2-aminoethylphosphonate => Diacylglyceryl-2-aminoethylphosphonate. CMP-2-aminoethylphosphonate + 1,2-Diacyl-sn-glycerol <=> CMP + Diacylglyceryl-2-aminoethylphosphonate (R04920, EC 2.7.8.1). Catalysed by choline/ethanolamine phosphotransferase: CEPT1 (138445643).
  N-Trimethyl-2-aminoethylphosphonate => CMP-N-trimethyl-2-aminoethylphosphonate. CTP + N-Trimethyl-2-aminoethylphosphonate <=> Diphosphate + CMP-N-trimethyl-2-aminoethylphosphonate (R02590, EC 2.7.7.15). Catalysed by choline-phosphate cytidylyltransferase: PCYT1A (138422229), PCYT1B (138930176).
  CMP-N-trimethyl-2-aminoethylphosphonate => Diacylglyceryl-N-trimethyl-2-aminoethylphosphonate. CMP-N-trimethyl-2-aminoethylphosphonate + 1,2-Diacyl-sn-glycerol <=> CMP + Diacylglyceryl-N-trimethyl-2-aminoethylphosphonate (R04922, EC 2.7.8.2). Catalysed by choline/ethanolamine phosphotransferase: CEPT1.
